One subsystem of Gut microbiome atlas model msp_1834, a genome-scale metabolic model of unclassified Prevotellaceae (metagenomic species pangenome msp_1834): 69 reactions.
The model file names no subsystems; reactions are grouped by the subsystem or pathway that their identifiers have in BiGG, VMH, KEGG or MetaCyc, so a group may be only a fragment of its pathway.

reaction | equation | compartment | EC | gene rule | PMID
ATP phosphohydrolase (protein-secreting) | H2O + ATP -> ADP + Phosphate + H+ | cytosol | 3.6.1.3, 3.6.1.5, 3.6.1.8, 3.6.1.15, 3.6.3.1, 3.6.3.2, 3.6.3.3, 3.6.3.4, 3.6.3.5, 3.6.3.6, 3.6.3.7, 3.6.3.8, 3.6.3.9, 3.6.3.10, 3.6.3.11, 3.6.3.12, 3.6.3.14, 3.6.3.15, 3.6.3.16, 3.6.3.17, 3.6.3.18, 3.6.3.19, 3.6.3.20, 3.6.3.21, 3.6.3.22, 3.6.3.23, 3.6.3.24, 3.6.3.25, 3.6.3.26, 3.6.3.27, 3.6.3.28, 3.6.3.29, 3.6.3.30, 3.6.3.31, 3.6.3.32, 3.6.3.33, 3.6.3.34, 3.6.3.35, 3.6.3.36, 3.6.3.37, 3.6.3.38, 3.6.3.39, 3.6.3.40, 3.6.3.41, 3.6.3.42, 3.6.3.43, 3.6.3.44, 3.6.3.46, 3.6.3.47, 3.6.3.48, 3.6.3.49, 3.6.3.50, 3.6.3.51, 3.6.3.52, 3.6.3.53, 3.6.4.1, 3.6.4.2, 3.6.4.3, 3.6.4.4, 3.6.4.5, 3.6.4.6, 3.6.4.7, 3.6.4.8, 3.6.4.9, 3.6.4.10, 3.6.4.11, 3.6.1.- | - | -
ATP pyrophosphate-lyase (cyclizing) | ATP -> PPi + cAMP | cytosol | 4.6.1.1 | - | -
Adenosine 3',5'-phosphate 5'-nucleotidohydrolase | H2O + cAMP -> AMP | cytosol | 3.1.4.17 | - | -
ATP:AMP phosphotransferase | ATP + AMP <-> 2 ADP | cytosol | 2.7.4.3 | - | -
AMP phosphoribohydrolase | H2O + AMP <-> ribose-5-phosphate + Adenine | cytosol | 3.2.2.4 | - | -
AMP:pyrophosphate phosphoribosyltransferase | PRPP + Adenine -> PPi + AMP | cytosol | 2.4.2.7, 2.4.2.8 | - | -
Adenine aminohydrolase | H2O + H+ + Adenine -> NH3 + HYXN | cytosol | 3.5.4.2 | - | -
IMP:pyrophosphate phosphoribosyltransferase | PRPP + HYXN -> PPi + IMP | cytosol | 2.4.2.8 | - | -
Inosine 5'-monophosphate phosphohydrolase | H2O + IMP -> Phosphate + H+ + Inosine | cytosol | 3.1.3.5, 3.1.3.5 | - | -
inosine:orthophosphate ribosyltransferase | Phosphate + H+ + Inosine <-> HYXN + Ribose 1-phosphate | cytosol | 2.4.2.1, 2.4.2.15 | - | -
Deoxyinosine:orthophosphate ribosyltransferase | Phosphate + H+ + Deoxyinosine <-> HYXN + deoxyribose-1-phosphate | cytosol | 2.4.2.1, 2.4.2.4 | - | -
Deoxyguanosine:orthophosphate ribosyltransferase | Phosphate + H+ + Deoxyguanosine <-> Guanine + deoxyribose-1-phosphate | cytosol | 2.4.2.1, 2.4.2.4 | - | -
GMP:pyrophosphate phosphoribosyltransferase | PRPP + Guanine -> PPi + GMP | cytosol | 2.4.2.7, 2.4.2.8, 2.4.2.22 | - | -
ATP:(d)GMP phosphotransferase | ATP + GMP <-> ADP + GDP | cytosol | 2.7.4.8 | - | -
Guanosine 5'-monophosphate phosphohydrolase | H2O + GMP -> Phosphate + H+ + Guanosine | cytosol | 3.1.3.5, 3.1.3.5 | - | -
guanosine:orthophosphate ribosyltransferase | Phosphate + H+ + Guanosine <-> Guanine + Ribose 1-phosphate | cytosol | 2.4.2.1, 2.4.2.15 | - | -
Guanine aminohydrolase | H2O + H+ + Guanine -> NH3 + XAN | cytosol | 3.5.4.3 | - | -
XMP:pyrophosphate phosphoribosyltransferase | PRPP + XAN -> PPi + XMP | cytosol | 2.4.2.22, 2.4.2.8 | - | -
IMP:NAD+ oxidoreductase | H2O + NAD + IMP <-> NADH + H+ + XMP | cytosol | 1.1.1.205 | - | -
Xanthosine-5'-phosphate:ammonia ligase (AMP-forming) | ATP + NH3 + XMP <-> PPi + AMP + H+ + GMP | cytosol | 6.3.4.1, 6.3.5.2 | - | -
Xanthosine-5'-phosphate:L-glutamine amido-ligase (AMP-forming) | H2O + ATP + L-Glutamine + XMP -> PPi + AMP + L-Glutamate + H+ + GMP | cytosol | 6.3.5.2 | - | -
Xanthosine 5'-phosphate phosphohydrolase | H2O + XMP -> Phosphate + H+ + Xanthosine | cytosol | 3.1.3.5, 3.1.3.5 | - | -
Xanthosine:orthophosphate ribosyltransferase | Phosphate + H+ + Xanthosine <-> XAN + Ribose 1-phosphate | cytosol | 2.4.2.1 | - | -
Adenosine:orthophosphate ribosyltransferase | Phosphate + H+ + Adenosine <-> Adenine + Ribose 1-phosphate | cytosol | 2.4.2.1 | - | -
Deoxyadenosine:orthophosphate ribosyltransferase | Phosphate + H+ + Deoxyadenosine <-> Adenine + deoxyribose-1-phosphate | cytosol | 2.4.2.1, 2.4.2.4 | - | -
IMP 1,2-hydrolase (decyclizing) | H2O + IMP <-> FAICAR | cytosol | 3.5.4.10 | - | -
IMP:L-aspartate ligase (GDP-forming) | GTP + L-Aspartate + IMP <-> Phosphate + GDP + 2 H+ + Adenylosuccinate | cytosol | 6.3.4.4 | - | -
N6-(1,2-Dicarboxyethyl)AMP AMP-lyase | Adenylosuccinate <-> AMP + Fumarate | cytosol | 4.3.2.2 | - | -
1-(5'-Phosphoribosyl)-5-amino-4-(N-succinocarboxamide)-imidazole | SAICAR <-> Fumarate + AICAR | cytosol | 4.3.2.2 | - | -
10-Formyltetrahydrofolate:5'-phosphoribosyl-5-amino-4- | 10-Formyltetrahydrofolate + AICAR -> Tetrahydrofolate + FAICAR | cytosol | 2.1.2.3 | - | -
Adenosine 5'-monophosphate phosphohydrolase | H2O + AMP -> Phosphate + H+ + Adenosine | cytosol | 3.1.3.5, 3.1.3.5 | - | -
ATP:adenosine 5'-phosphotransferase | ATP + Adenosine -> ADP + AMP | cytosol | 2.7.1.20, 2.7.1.74 | - | -
ATP:nucleoside-diphosphate phosphatransferase | ATP + GDP <-> ADP + GTP | cytosol | 2.7.4.6 | - | -
ATP:nucleoside-diphosphate phosphatransferase | ATP + NDP <-> ADP + NTP | cytosol | 2.7.4.6 | - | -
Guanosine 5'-triphosphate pyrophosphohydrolase | H2O + GTP -> PPi + GMP | cytosol | 3.6.1.8, 3.6.1.19 | - | -
ATP:GTP 3'-pyrophosphotransferase | ATP + GTP -> AMP + Guanosine 5'-triphosphate,3'-diphosphate | cytosol | 2.7.6.5 | - | -
Guanosine 3'-diphosphate 5'-triphosphate 5'-phosphohydrolase | H2O + Guanosine 5'-triphosphate,3'-diphosphate -> Phosphate + H+ + Guanosine 3',5'-bis(diphosphate) | cytosol | 3.6.1.11, 3.6.1.40 | - | -
GTP:pyruvate O2-phosphotransferase | GDP + Phosphoenolpyruvate -> Pyruvate + GTP | cytosol | 2.7.1.40 | - | -
GTP pyrophosphate-lyase (cyclizing) | GTP -> PPi + cGMP | cytosol | 4.6.1.1, 4.6.1.2 | - | -
ATP:sulfate adenylyltransferase | ATP + Sulfate + H+ -> PPi + APS | cytosol | 2.7.7.4 | - | -
ATP:adenylylsulfate 3'-phosphotransferase | ATP + APS -> ADP + 3-phosphoadenylylsulfate | cytosol | 2.7.1.25 | - | -
ATP:nucleoside-diphosphate phosphatransferase | ATP + IDP <-> ADP + ITP | cytosol | 2.7.4.6 | - | -
Inosine 5'-triphosphate pyrophosphohydrolase | H2O + ITP -> PPi + IMP | cytosol | 3.6.1.8, 3.6.1.19 | - | -
ADPribose ribophosphohydrolase | H2O + ADPribose -> AMP + ribose-5-phosphate | cytosol | 3.6.1.13 | - | -
5-Phosphoribosylamine:pyrophosphate phosphoribosyltransferase | H2O + L-Glutamine + PRPP -> PPi + L-Glutamate + 5-Phosphoribosylamine | cytosol | 2.4.2.14 | - | -
5-Phospho-D-ribosylamine:glycine ligase (ADP-forming) | ATP + Glycine + 5-Phosphoribosylamine -> ADP + Phosphate + H+ + GAR | cytosol | 6.3.4.13 | - | -
10-Formyltetrahydrofolate:5'-phosphoribosylglycinamide | 10-Formyltetrahydrofolate + GAR -> H+ + Tetrahydrofolate + N-Formyl-GAR | cytosol | 2.1.2.2 | - | -
5'-Phosphoribosylformylglycinamide:L-glutamine amido-ligase | H2O + ATP + L-Glutamine + N-Formyl-GAR -> ADP + Phosphate + L-Glutamate + H+ + 5'-Phosphoribosylformylglycinamidine | cytosol | 6.3.5.3 | - | -
2-(Formamido)-N1-(5-phosphoribosyl)acetamidine cyclo-ligase | ATP + 5'-Phosphoribosylformylglycinamidine <-> ADP + Phosphate + H+ + AIR | cytosol | 6.3.3.1 | - | -
XTP pyrophosphohydrolase | H2O + XTP -> PPi + XMP | cytosol | 3.6.1.19 | - | -
ATP:nucleoside-diphosphate phosphatransferase | ATP + dIDP <-> ADP + dITP | cytosol | 2.7.4.6 | - | -
2'-Deoxyinosine-5'-triphosphate pyrophosphohydrolase | H2O + dITP -> PPi + dIMP | cytosol | 3.6.1.19 | - | -
2',3'-Cyclic AMP 3'-nucleotidohydrolase | H2O + 2',3'-Cyclic AMP -> 3'-AMP | cytosol | 3.1.4.16 | - | -
3'-Adenosine monophosphate phosphohydrolase | H2O + 3'-AMP -> Phosphate + H+ + Adenosine | cytosol | 3.1.3.6 | - | -
1-(5'-Phosphoribosyl)-5-amino-4-imidazolecarboxamide:pyrophosphate | PRPP + 5-Amino-4-imidazolecarboxyamide -> PPi + AICAR | cytosol | 2.4.2.7 | - | -
1-(5-Phosphoribosyl)-5-amino-4-carboxyimidazole:L-aspartate ligase | ATP + L-Aspartate + 5'-Phosphoribosyl-4-carboxy-5-aminoimidazole -> ADP + Phosphate + 2 H+ + SAICAR | cytosol | 6.3.2.6 | - | -
2',3'-Cyclic GMP 3'-nucleotidohydrolase | H2O + 2',3'-Cyclic GMP -> Gp | cytosol | 3.1.4.16 | - | -
Guanosine 3'-phosphate phosphohydrolase | H2O + Gp -> Phosphate + H+ + Guanosine | cytosol | 3.1.3.6 | - | -
5-carboxyamino-1-(5-phospho-D-ribosyl)imidazole carboxymutase | 5'-Phosphoribosyl-4-carboxy-5-aminoimidazole -> H+ + 5-phosphoribosyl-5-carboxyaminoimidazole | cytosol | 5.4.99.18 | - | -
Ribonucleotide reductase: GDP | GDP + trdrd -> H2O + dGDP + trdox | cytosol | 1.17.4.1 | - | -
ATP:nucleoside-diphosphate phosphatransferase | ATP + dGDP <-> ADP + dGTP | cytosol | 2.7.4.6 | - | -
2'-Deoxyguanosine 5'-triphosphate pyrophosphohydrolase | H2O + dGTP -> PPi + dGMP | cytosol | 3.6.1.19 | - | -
2'-Deoxyguanosine 5'-monophosphate phosphohydrolase | H2O + dGMP -> Phosphate + H+ + Deoxyguanosine | cytosol | 3.1.3.5, 3.1.3.5 | - | -
dGTP triphosphohydrolase | H+ + Deoxyguanosine + Triphosphate -> H2O + dGTP | cytosol | 3.1.5.1 | - | -
ATP:(d)GMP phosphotransferase | ATP + dGMP <-> ADP + dGDP | cytosol | 2.7.4.12, 2.7.4.8 | - | -
dATP:pyruvate O2-phosphotransferase | Phosphoenolpyruvate + dGDP -> Pyruvate + dGTP | cytosol | 2.7.1.40 | - | -
Ribonucleotide reductase: GTP | GTP + trdrd -> H2O + dGTP + trdox | cytosol | 1.17.4.2 | - | -
(S)-Ureidoglycolate:NAD+ oxidoreductase | NADH + H+ + Oxalurate -> NAD + Ureidoglycolate | cytosol | 1.1.1.154 | - | -
(S)-Ureidoglycolate:NADP+ oxidoreductase | NADP + Ureidoglycolate <-> NADPH + H+ + Oxalurate | cytosol | 1.1.1.154 | - | -

Subsystem: Purine metabolism